Organism: Punica granatum
Source: MapMan bin assignment (PLAZA 5.0)

Isopentenyl phosphate kinase (1):
PGR102G0611

Mono-/sesquiterpene-/diterpene synthase (38):
PGR044G2366 PGR042G1678 PGR042G2708 PGR042G2883 PGR102G2680 PGR042G3649 PGR031G0500 PGR004G1471 PGR042G1102 PGR042G0293 PGR044G2707 PGR042G0183 PGR102G1211 PGR012G0003 PGR042G1716 PGR142G1105 PGR042G1787 PGR044G1637 PGR031G1250 PGR042G1979 PGR012G0002 PGR102G3156 PGR042G2125 PGR012G0004 PGR042G0552
PGR031G0732 PGR042G1188 PGR042G1258 PGR042G3718 PGR102G0778 PGR031G2521 PGR142G3564 PGR042G0981 PGR042G0953 PGR032G0001 PGR031G3815 PGR142G1785 PGR042G2233

Triterpenoid synthase (9):
PGR044G0188, PGR042G1973, PGR044G2300, PGR119G2475, PGR044G0840, PGR102G2970, PGR044G0795, PGR044G2556, PGR102G1133

MapMan bin: Secondary metabolism > terpenoids > terpene biosynthesis
Identifier: 9.1.4
Parent bin: Secondary metabolism > terpenoids
Child terms with annotated genes: Secondary metabolism > terpenoids > terpene biosynthesis > isopentenyl phosphate kinase (1); Secondary metabolism > terpenoids > terpene biosynthesis > mono-/sesquiterpene-/diterpene synthase (38); Secondary metabolism > terpenoids > terpene biosynthesis > triterpenoid synthase (9)
